Organism: Homo sapiens
Evidence: text mining, prediction, high-throughput screens or automatic expansion of pathway diagrams; not curated as such by hand

Text-mined or predicted regulation:
Transcription factors without a cited paper, each regulates transcription of [this gene product]: CTCF, EPAS1, ESR1, FOS, FOXA1, GATA3, HNF4A, TFAP2C, TP53 [PAZAR, DoRothEA confidence D]; SETDB1, TRIM28 [ENCODE-proximal]; ZNF274 [ENCODE-proximal, ReMap, DoRothEA confidence D]; ZNF766 [ReMap, DoRothEA confidence D]

Target: ZNF572
Identifier: Q7Z3I7
Protein name: Zinc finger protein 572